A KEGG organism pathway
Organism: Lactobacillus johnsonii DPC 6026 (Prokaryotes > Bacteria > Bacilli > Lactobacillus)
The steps and any description are KEGG's general ones. This genome's genes are matched to them by orthology.

[Genes]
- LJP_0387: preprotein translocase SecE subunit [K03073]
- LJP_1276c: preprotein translocase subunit SecG [K03075]
- LJP_0324: preprotein translocase SecY [K03076]
- LJP_0455: hypothetical protein [K03210]
- LJP_1793c: stage III sporulation protein J precursor [K03217]
- LJP_1370: putative membrane protein [K03217]
- LJP_0363: preprotein translocase SecA subunit [K03070; EC 7.4.2.8]
- LJP_1307c: preprotein translocase SecA subunit [K03070; EC 7.4.2.8]
- LJP_0701: cell division protein [K03110]
- LJP_0709: signal recognition particle protein [K03106; EC 3.6.5.4]

Name of this pathway: Bacterial secretion system - Lactobacillus johnsonii DPC 6026
KEGG pathway ljh03070
Class: Environmental Information Processing > Membrane transport
